MapMan bin: Chromatin organisation > nucleosome remodeling > other chromatin remodeling activities > Rad5/16-like group > chromatin remodeling factor (Rad5-like)
Species: Oryza sativa ssp. japonica
Database: MapMan bin assignment (PLAZA 5.0)
Identifier: 12.4.8.3.2
Parent bin: Chromatin organisation > nucleosome remodeling > other chromatin remodeling activities > Rad5/16-like group

Genes assigned to this bin (1):
- LOC4343361 (DNA repair protein RAD16)
